Regulon: Zpz_sc00097.1.g00820.1.sm.mkhc targets (part 3 of 14)
Species: Zoysia pacifica
Database: PlantRegMap

Genes with the motif in their promoter, continued:
Zpz_sc00842.1.g00060.1.am.mkhc, Zpz_sc00245.1.g00110.1.sm.mkhc, Zpz_sc00984.1.g00110.1.am.mk, Zpz_sc01633.1.g00180.1.sm.mkhc, Zpz_sc00003.1.g00840.1.sm.mkhc, Zpz_sc02416.1.g00070.1.am.mkhc, Zpz_sc01194.1.g00020.1.sm.mk, Zpz_sc01990.1.g00020.1.am.mk, Zpz_sc00154.1.g00210.1.sm.mkhc, Zpz_sc05402.1.g00020.1.sm.mkhc, Zpz_sc02436.1.g00040.1.sm.mkhc, Zpz_sc00774.1.g00140.1.am.mk, Zpz_sc00564.1.g00240.1.sm.mkhc, Zpz_sc03610.1.g00090.1.sm.mk, Zpz_sc00175.1.g00620.1.sm.mkhc, Zpz_sc00108.1.g00170.1.sm.mkhc, Zpz_sc02713.1.g00030.1.sm.mkhc, Zpz_sc01245.1.g00250.1.am.mk, Zpz_sc01727.1.g00080.1.sm.mk, Zpz_sc00466.1.g00150.1.sm.mk, Zpz_sc00404.1.g00010.1.am.mk, Zpz_sc05729.1.g00010.1.am.mk, Zpz_sc00086.1.g00450.1.sm.mk, Zpz_sc00057.1.g00570.1.sm.mk, Zpz_sc00011.1.g00610.1.sm.mk,
Zpz_sc03170.1.g00040.1.am.mk, Zpz_sc01955.1.g00130.1.sm.mkhc, Zpz_sc00683.1.g00070.1.am.mk, Zpz_sc02042.1.g00060.1.sm.mkhc, Zpz_sc00374.1.g00280.1.sm.mkhc, Zpz_sc00329.1.g00180.1.am.mk, Zpz_sc00856.1.g00090.1.sm.mkhc, Zpz_sc00302.1.g00070.1.sm.mkhc, Zpz_sc00373.1.g00120.1.sm.mkhc, Zpz_sc00686.1.g00220.1.sm.mkhc, Zpz_sc09946.1.g00010.1.am.mk, Zpz_sc02780.1.g00030.1.am.mk, Zpz_sc00188.1.g00430.1.am.mkhc, Zpz_sc01224.1.g00200.1.am.mk, Zpz_sc01222.1.g00160.1.am.mk, Zpz_sc02184.1.g00060.1.am.mk, Zpz_sc00088.1.g00350.1.am.mk, Zpz_sc00051.1.g00100.1.sm.mk, Zpz_sc02679.1.g00030.1.am.mk, Zpz_sc01380.1.g00010.1.sm.mkhc, Zpz_sc00536.1.g00050.1.sm.mk, Zpz_sc02180.1.g00060.1.sm.mk, Zpz_sc04162.1.g00040.1.am.mk, Zpz_sc00261.1.g00390.1.sm.mkhc, Zpz_sc07909.1.g00010.1.am.mk,
Zpz_sc04659.1.g00040.1.am.mk, Zpz_sc00192.1.g00110.1.sm.mkhc, Zpz_sc00037.1.g00360.1.am.mk, Zpz_sc07596.1.g00010.1.am.mk, Zpz_sc03997.1.g00040.1.am.mk, Zpz_sc00772.1.g00010.1.am.mk, Zpz_sc02559.1.g00030.1.am.mk, Zpz_sc00029.1.g00760.1.sm.mkhc, Zpz_sc01578.1.g00130.1.am.mkhc, Zpz_sc02301.1.g00020.1.sm.mkhc, Zpz_sc00124.1.g00360.1.sm.mkhc, Zpz_sc00108.1.g00070.1.sm.mk, Zpz_sc01263.1.g00120.1.am.mk, Zpz_sc03867.1.g00030.1.sm.mkhc, Zpz_sc00004.1.g00040.1.sm.mkhc, Zpz_sc00839.1.g00080.1.sm.mk, Zpz_sc02648.1.g00080.1.am.mk, Zpz_sc02052.1.g00010.1.am.mk, Zpz_sc03278.1.g00080.1.sm.mkhc, Zpz_sc01182.1.g00160.1.sm.mk, Zpz_sc00026.1.g00720.1.am.mk, Zpz_sc02419.1.g00010.1.am.mk, Zpz_sc04062.1.g00020.1.sm.mkhc, Zpz_sc00518.1.g00220.1.sm.mkhc, Zpz_sc00584.1.g00110.1.sm.mkhc,
Zpz_sc04089.1.g00010.1.am.mk, Zpz_sc00143.1.g00220.1.sm.mk, Zpz_sc02434.1.g00060.1.sm.mkhc, Zpz_sc00561.1.g00060.1.sm.mk, Zpz_sc01719.1.g00050.1.sm.mkhc, Zpz_sc01283.1.g00070.1.sm.mkhc, Zpz_sc02331.1.g00090.1.am.mk, Zpz_sc00133.1.g00150.1.am.mk, Zpz_sc02102.1.g00040.1.am.mk, Zpz_sc00832.1.g00020.1.am.mk, Zpz_sc00001.1.g00870.1.sm.mkhc, Zpz_sc00684.1.g00140.1.am.mk, Zpz_sc05484.1.g00010.1.am.mkhc, Zpz_sc00836.1.g00070.1.sm.mkhc, Zpz_sc05156.1.g00010.1.sm.mk, Zpz_sc00013.1.g01010.1.sm.mk, Zpz_sc00124.1.g00190.1.sm.mk, Zpz_sc00007.1.g00970.1.sm.mk, Zpz_sc00003.1.g01880.1.am.mk, Zpz_sc01465.1.g00110.1.sm.mk, Zpz_sc00002.1.g01550.1.am.mkhc, Zpz_sc01352.1.g00060.1.am.mk, Zpz_sc00304.1.g00200.1.am.mk, Zpz_sc00003.1.g01840.1.sm.mkhc, Zpz_sc00921.1.g00060.1.am.mk,
Zpz_sc08389.1.g00010.1.sm.mk, Zpz_sc01305.1.g00190.1.sm.mk, Zpz_sc00010.1.g00200.1.am.mk, Zpz_sc01298.1.g00170.1.sm.mk, Zpz_sc00495.1.g00110.1.am.mk, Zpz_sc02460.1.g00010.1.am.mk, Zpz_sc03897.1.g00020.1.am.mk, Zpz_sc01941.1.g00090.1.sm.mk, Zpz_sc00484.1.g00030.1.sm.mk, Zpz_sc00017.1.g00470.1.sm.mkhc, Zpz_sc01619.1.g00080.1.sm.mkhc, Zpz_sc00393.1.g00040.1.sm.mkhc, Zpz_sc02065.1.g00030.1.am.mkhc, Zpz_sc03511.1.g00060.1.am.mk, Zpz_sc00236.1.g00210.1.am.mk, Zpz_sc00254.1.g00320.1.am.mk, Zpz_sc02698.1.g00030.1.sm.mk, Zpz_sc00888.1.g00230.1.am.mk, Zpz_sc02336.1.g00040.1.am.mk, Zpz_sc01426.1.g00050.1.am.mkhc, Zpz_sc00146.1.g00480.1.am.mk, Zpz_sc00989.1.g00010.1.am.mk, Zpz_sc00090.1.g00700.1.am.mk, Zpz_sc01662.1.g00110.1.sm.mk, Zpz_sc01602.1.g00050.1.am.mkhc,
Zpz_sc00086.1.g00440.1.sm.mkhc, Zpz_sc04267.1.g00040.1.sm.mkhc, Zpz_sc02200.1.g00010.1.am.mk, Zpz_sc00457.1.g00050.1.am.mk, Zpz_sc02291.1.g00020.1.sm.mkhc, Zpz_sc01055.1.g00230.1.am.mk, Zpz_sc00588.1.g00150.1.sm.mk, Zpz_sc00954.1.g00030.1.am.mk, Zpz_sc00916.1.g00240.1.sm.mkhc, Zpz_sc01106.1.g00100.1.sm.mk, Zpz_sc01429.1.g00190.1.sm.mkhc, Zpz_sc00807.1.g00160.1.sm.mkhc, Zpz_sc00672.1.g00080.1.am.mk, Zpz_sc01296.1.g00020.1.sm.mk, Zpz_sc04492.1.g00020.1.am.mk, Zpz_sc01367.1.g00120.1.sm.mk, Zpz_sc00777.1.g00090.1.am.mk, Zpz_sc01496.1.g00180.1.sm.mk, Zpz_sc00701.1.g00070.1.sm.mkhc, Zpz_sc00231.1.g00120.1.am.mk, Zpz_sc00174.1.g00230.1.sm.mkhc, Zpz_sc04577.1.g00020.1.am.mk, Zpz_sc00168.1.g00670.1.sm.mk, Zpz_sc00168.1.g00190.1.sm.mk, Zpz_sc02116.1.g00090.1.sm.mk,
Zpz_sc00883.1.g00200.1.sm.mk, Zpz_sc00539.1.g00210.1.am.mk, Zpz_sc01605.1.g00160.1.am.mk, Zpz_sc00206.1.g00250.1.sm.mkhc, Zpz_sc00032.1.g00720.1.am.mkhc, Zpz_sc02223.1.g00020.1.am.mk, Zpz_sc00507.1.g00060.1.am.mk, Zpz_sc01623.1.g00010.1.sm.mkhc, Zpz_sc00183.1.g00210.1.am.mk, Zpz_sc00046.1.g00860.1.sm.mkhc, Zpz_sc00292.1.g00210.1.sm.mkhc, Zpz_sc02263.1.g00010.1.am.mk, Zpz_sc01367.1.g00040.1.sm.mk, Zpz_sc00073.1.g00070.1.sm.mk, Zpz_sc00117.1.g00320.1.am.mk, Zpz_sc01488.1.g00160.1.am.mk, Zpz_sc00533.1.g00350.1.am.mk, Zpz_sc03294.1.g00040.1.am.mk, Zpz_sc00194.1.g00440.1.sm.mkhc, Zpz_sc00653.1.g00050.1.sm.mkhc, Zpz_sc06964.1.g00020.1.am.mk, Zpz_sc04770.1.g00040.1.sm.mk, Zpz_sc00030.1.g00760.1.am.mk, Zpz_sc02239.1.g00050.1.am.mk, Zpz_sc01485.1.g00150.1.sm.mk,
Zpz_sc00928.1.g00080.1.am.mk, Zpz_sc03557.1.g00070.1.am.mk, Zpz_sc02236.1.g00100.1.am.mk, Zpz_sc00709.1.g00240.1.sm.mkhc, Zpz_sc00458.1.g00050.1.am.mk, Zpz_sc00115.1.g00590.1.sm.mk, Zpz_sc00304.1.g00370.1.am.mk, Zpz_sc01095.1.g00150.1.sm.mkhc, Zpz_sc00459.1.g00090.1.sm.mkhc, Zpz_sc00088.1.g00680.1.sm.mk, Zpz_sc00227.1.g00020.1.am.mk, Zpz_sc01313.1.g00060.1.am.mk, Zpz_sc00002.1.g01100.1.sm.mkhc, Zpz_sc00379.1.g00300.1.am.mk, Zpz_sc00353.1.g00130.1.am.mk, Zpz_sc00421.1.g00410.1.sm.mk, Zpz_sc02627.1.g00070.1.sm.mkhc, Zpz_sc02012.1.g00070.1.sm.mkhc, Zpz_sc02804.1.g00110.1.es.mkhc, Zpz_sc01417.1.g00020.1.sm.mkhc, Zpz_sc02323.1.g00080.1.am.mk, Zpz_sc00391.1.g00180.1.sm.mk, Zpz_sc00530.1.g00120.1.sm.mk, Zpz_sc00389.1.g00110.1.am.mkhc, Zpz_sc00124.1.g00540.1.sm.mk,
Zpz_sc01104.1.g00110.1.sm.mk, Zpz_sc00704.1.g00060.1.sm.mkhc, Zpz_sc00505.1.g00100.1.am.mk, Zpz_sc00977.1.g00020.1.am.mk, Zpz_sc00166.1.g00200.1.am.mk, Zpz_sc00337.1.g00010.1.sm.mkhc, Zpz_sc00379.1.g00170.1.am.mk, Zpz_sc00533.1.g00230.1.sm.mk, Zpz_sc00947.1.g00060.1.sm.mkhc, Zpz_sc02247.1.g00100.1.sm.mkhc, Zpz_sc03445.1.g00040.1.am.mk, Zpz_sc00496.1.g00150.1.sm.mkhc, Zpz_sc00521.1.g00410.1.sm.mkhc, Zpz_sc00315.1.g00110.1.am.mk, Zpz_sc00090.1.g00020.1.am.mk, Zpz_sc00257.1.g00450.1.am.mkhc, Zpz_sc00036.1.g00750.1.sm.mkhc, Zpz_sc00235.1.g00070.1.sm.mk, Zpz_sc00253.1.g00340.1.sm.mkhc, Zpz_sc04633.1.g00060.1.am.mk, Zpz_sc01929.1.g00040.1.am.mk, Zpz_sc00716.1.g00120.1.sm.mk, Zpz_sc01087.1.g00140.1.sm.mk, Zpz_sc02252.1.g00070.1.sm.mkhc, Zpz_sc00011.1.g00930.1.sm.mkhc,
Zpz_sc02528.1.g00100.1.sm.mkhc, Zpz_sc03596.1.g00010.1.am.mk, Zpz_sc01045.1.g00130.1.es.mkhc, Zpz_sc00110.1.g00130.1.sm.mkhc, Zpz_sc00073.1.g00010.1.am.mk, Zpz_sc00027.1.g00530.1.sm.mkhc, Zpz_sc00017.1.g00210.1.am.mk, Zpz_sc06056.1.g00010.1.sm.mk, Zpz_sc00115.1.g00540.1.am.mkhc, Zpz_sc02779.1.g00080.1.sm.mk, Zpz_sc00192.1.g00190.1.sm.mk, Zpz_sc01278.1.g00020.1.am.mkhc, Zpz_sc00476.1.g00190.1.sm.mkhc, Zpz_sc00143.1.g00430.1.am.mk, Zpz_sc02580.1.g00080.1.sm.mkhc, Zpz_sc00097.1.g00270.1.sm.mkhc, Zpz_sc00577.1.g00080.1.sm.mk, Zpz_sc00017.1.g01420.1.am.mkhc, Zpz_sc00209.1.g00220.1.am.mkhc, Zpz_sc00596.1.g00090.1.am.mk, Zpz_sc00126.1.g00180.1.am.mk, Zpz_sc01467.1.g00120.1.sm.mk, Zpz_sc01480.1.g00060.1.sm.mkhc, Zpz_sc01203.1.g00080.1.am.mk, Zpz_sc01684.1.g00140.1.sm.mk,
Zpz_sc01740.1.g00110.1.sm.mk, Zpz_sc00522.1.g00400.1.sm.mk, Zpz_sc00654.1.g00140.1.sm.mk, Zpz_sc00183.1.g00190.1.sm.mk, Zpz_sc00261.1.g00300.1.am.mk, Zpz_sc00843.1.g00190.1.sm.mk, Zpz_sc01166.1.g00020.1.sm.mk, Zpz_sc01443.1.g00120.1.sm.mk, Zpz_sc03022.1.g00010.1.sm.mk, Zpz_sc01708.1.g00050.1.am.mk, Zpz_sc00244.1.g00220.1.am.mk, Zpz_sc00013.1.g00410.1.sm.mkhc, Zpz_sc00063.1.g00330.1.am.mk, Zpz_sc00095.1.g00440.1.sm.mkhc, Zpz_sc02272.1.g00070.1.am.mk, Zpz_sc00016.1.g00130.1.sm.mkhc, Zpz_sc00193.1.g00120.1.sm.mk, Zpz_sc01202.1.g00130.1.sm.mkhc, Zpz_sc01008.1.g00290.1.am.mk, Zpz_sc00321.1.g00160.1.am.mk, Zpz_sc01450.1.g00040.1.am.mk, Zpz_sc00322.1.g00280.1.am.mkhc, Zpz_sc00003.1.g01860.1.sm.mk, Zpz_sc02159.1.g00130.1.sm.mkhc, Zpz_sc01918.1.g00050.1.am.mk,
Zpz_sc00971.1.g00100.1.am.mk, Zpz_sc04522.1.g00040.1.am.mk, Zpz_sc01440.1.g00100.1.sm.mkhc, Zpz_sc00809.1.g00030.1.sm.mk, Zpz_sc00121.1.g00300.1.es.mkhc, Zpz_sc00764.1.g00260.1.sm.mk, Zpz_sc09914.1.g00010.1.am.mk, Zpz_sc04474.1.g00020.1.sm.mkhc, Zpz_sc00181.1.g00110.1.sm.mkhc, Zpz_sc00175.1.g00160.1.am.mk, Zpz_sc00814.1.g00060.1.sm.mkhc, Zpz_sc01930.1.g00160.1.am.mk, Zpz_sc00037.1.g00340.1.sm.mkhc, Zpz_sc01698.1.g00050.1.sm.mkhc, Zpz_sc00707.1.g00270.1.am.mk, Zpz_sc02936.1.g00010.1.am.mk, Zpz_sc03280.1.g00060.1.am.mk, Zpz_sc00104.1.g00080.1.sm.mk, Zpz_sc03771.1.g00060.1.sm.mk, Zpz_sc03501.1.g00040.1.am.mk, Zpz_sc03855.1.g00040.1.sm.mkhc, Zpz_sc00646.1.g00150.1.sm.mkhc, Zpz_sc01372.1.g00040.1.am.mk, Zpz_sc02042.1.g00070.1.sm.mk, Zpz_sc00851.1.g00150.1.es.mkhc,
Zpz_sc00406.1.g00330.1.am.mkhc, Zpz_sc01034.1.g00180.1.sm.mkhc, Zpz_sc00281.1.g00400.1.am.mk, Zpz_sc00333.1.g00180.1.am.mk, Zpz_sc01131.1.g00040.1.am.mk, Zpz_sc01239.1.g00060.1.sm.mkhc, Zpz_sc00685.1.g00190.1.am.mk, Zpz_sc00007.1.g01450.1.sm.mkhc, Zpz_sc01853.1.g00080.1.sm.mk, Zpz_sc00155.1.g00540.1.am.mk, Zpz_sc02955.1.g00070.1.sm.mkhc, Zpz_sc01400.1.g00080.1.sm.mkhc, Zpz_sc00083.1.g00470.1.am.mk, Zpz_sc00198.1.g00140.1.am.mk, Zpz_sc04010.1.g00020.1.sm.mkhc, Zpz_sc02658.1.g00050.1.am.mk, Zpz_sc00132.1.g00640.1.sm.mk, Zpz_sc01595.1.g00080.1.am.mk, Zpz_sc02254.1.g00150.1.am.mk, Zpz_sc00058.1.g00370.1.am.mk, Zpz_sc03583.1.g00070.1.am.mk, Zpz_sc00497.1.g00320.1.am.mk, Zpz_sc04209.1.g00020.1.sm.mkhc, Zpz_sc01112.1.g00140.1.sm.mk, Zpz_sc02599.1.g00030.1.am.mk,
Zpz_sc00588.1.g00350.1.sm.mkhc, Zpz_sc02008.1.g00020.1.am.mk, Zpz_sc01919.1.g00180.1.sm.mk, Zpz_sc00167.1.g00030.1.sm.mkhc, Zpz_sc01918.1.g00030.1.sm.mkhc, Zpz_sc03621.1.g00080.1.am.mk, Zpz_sc05528.1.g00030.1.sm.mkhc, Zpz_sc00954.1.g00220.1.sm.mkhc, Zpz_sc00008.1.g00390.1.sm.mk, Zpz_sc00011.1.g00290.1.sm.mkhc, Zpz_sc02712.1.g00020.1.sm.mkhc, Zpz_sc03019.1.g00060.1.sm.mkhc, Zpz_sc00027.1.g00420.1.am.mk, Zpz_sc00035.1.g00230.1.sm.mkhc, Zpz_sc00848.1.g00010.1.sm.mk, Zpz_sc00444.1.g00080.1.am.mk, Zpz_sc01156.1.g00140.1.am.mkhc, Zpz_sc06162.1.g00010.1.am.mk, Zpz_sc00124.1.g00670.1.sm.mkhc, Zpz_sc02239.1.g00020.1.sm.mkhc, Zpz_sc00655.1.g00130.1.es.mkhc, Zpz_sc00793.1.g00300.1.sm.mk, Zpz_sc01089.1.g00090.1.am.mkhc, Zpz_sc00095.1.g00100.1.am.mk, Zpz_sc00002.1.g00560.1.am.mkhc,
Zpz_sc00002.1.g01710.1.am.mk, Zpz_sc01256.1.g00180.1.sm.mk, Zpz_sc00603.1.g00060.1.sm.mk, Zpz_sc00190.1.g00010.1.am.mk, Zpz_sc01279.1.g00030.1.sm.mk, Zpz_sc00142.1.g00500.1.sm.mkhc, Zpz_sc01732.1.g00020.1.sm.mkhc, Zpz_sc02317.1.g00040.1.am.mk, Zpz_sc09385.1.g00010.1.am.mk, Zpz_sc00017.1.g00750.1.sm.mkhc, Zpz_sc00190.1.g00090.1.sm.mk, Zpz_sc00002.1.g00880.1.am.mk, Zpz_sc00379.1.g00400.1.am.mk, Zpz_sc03716.1.g00050.1.sm.mk, Zpz_sc01870.1.g00140.1.am.mk, Zpz_sc00775.1.g00190.1.sm.mkhc, Zpz_sc00530.1.g00250.1.am.mk, Zpz_sc00544.1.g00170.1.sm.mk, Zpz_sc00878.1.g00280.1.es.mkhc, Zpz_sc00774.1.g00070.1.sm.mkhc, Zpz_sc02074.1.g00140.1.am.mk, Zpz_sc04427.1.g00010.1.sm.mk, Zpz_sc00080.1.g00260.1.am.mk, Zpz_sc05038.1.g00030.1.am.mk, Zpz_sc00406.1.g00380.1.sm.mkhc,
Zpz_sc00149.1.g00640.1.sm.mkhc, Zpz_sc00595.1.g00100.1.sm.mk, Zpz_sc01322.1.g00220.1.es.mkhc, Zpz_sc00627.1.g00330.1.sm.mk, Zpz_sc00032.1.g00820.1.am.mk, Zpz_sc07957.1.g00010.1.am.mk, Zpz_sc00703.1.g00180.1.sm.mkhc, Zpz_sc00016.1.g00660.1.sm.mkhc, Zpz_sc03358.1.g00010.1.am.mk, Zpz_sc01966.1.g00050.1.am.mk, Zpz_sc00568.1.g00140.1.sm.mk, Zpz_sc00001.1.g03260.1.am.mk, Zpz_sc01928.1.g00010.1.sm.mk, Zpz_sc02414.1.g00140.1.am.mk, Zpz_sc00305.1.g00030.1.am.mk, Zpz_sc01374.1.g00130.1.am.mk, Zpz_sc03722.1.g00030.1.am.mk, Zpz_sc01169.1.g00080.1.am.mkhc, Zpz_sc03098.1.g00050.1.am.mkhc, Zpz_sc02131.1.g00030.1.sm.mk, Zpz_sc00168.1.g00240.1.am.mk, Zpz_sc02902.1.g00010.1.sm.mkhc, Zpz_sc00155.1.g00180.1.am.mk, Zpz_sc00368.1.g00370.1.am.mk, Zpz_sc05404.1.g00020.1.sm.mkhc,
Zpz_sc00020.1.g00530.1.sm.mkhc, Zpz_sc01608.1.g00070.1.es.mkhc, Zpz_sc00038.1.g00030.1.am.mk, Zpz_sc03603.1.g00040.1.sm.mk, Zpz_sc02079.1.g00050.1.sm.mk, Zpz_sc00027.1.g00700.1.sm.mk, Zpz_sc00101.1.g00100.1.am.mk, Zpz_sc02427.1.g00070.1.sm.mk, Zpz_sc00916.1.g00220.1.sm.mk, Zpz_sc00459.1.g00080.1.sm.mkhc, Zpz_sc00355.1.g00320.1.sm.mkhc, Zpz_sc02007.1.g00050.1.sm.mkhc, Zpz_sc02806.1.g00100.1.am.mk, Zpz_sc00306.1.g00300.1.sm.mk, Zpz_sc00073.1.g00040.1.am.mkhc, Zpz_sc03852.1.g00050.1.am.mk, Zpz_sc00269.1.g00090.1.am.mk, Zpz_sc01505.1.g00040.1.am.mk, Zpz_sc00151.1.g00330.1.sm.mk, Zpz_sc00158.1.g00030.1.am.mk, Zpz_sc02056.1.g00020.1.sm.mkhc, Zpz_sc02693.1.g00010.1.am.mk, Zpz_sc00538.1.g00090.1.am.mk, Zpz_sc01581.1.g00160.1.sm.mkhc, Zpz_sc00339.1.g00310.1.am.mk,
Zpz_sc02560.1.g00060.1.sm.mkhc, Zpz_sc01439.1.g00060.1.am.mkhc, Zpz_sc01924.1.g00010.1.sm.mkhc, Zpz_sc07518.1.g00010.1.am.mk, Zpz_sc00406.1.g00010.1.am.mk, Zpz_sc00304.1.g00100.1.sm.mk, Zpz_sc00057.1.g00120.1.sm.mk, Zpz_sc03085.1.g00070.1.am.mkhc, Zpz_sc02686.1.g00080.1.sm.mkhc, Zpz_sc01073.1.g00080.1.sm.mkhc, Zpz_sc00772.1.g00260.1.sm.mkhc, Zpz_sc02151.1.g00040.1.am.mk, Zpz_sc01032.1.g00230.1.am.mk, Zpz_sc01429.1.g00200.1.es.mkhc, Zpz_sc00735.1.g00220.1.sm.mk, Zpz_sc03244.1.g00070.1.am.mk, Zpz_sc02221.1.g00020.1.am.mk, Zpz_sc00289.1.g00240.1.am.mk, Zpz_sc01425.1.g00200.1.am.mk, Zpz_sc00905.1.g00020.1.am.mk, Zpz_sc02868.1.g00010.1.am.mk, Zpz_sc01292.1.g00010.1.am.mk, Zpz_sc00022.1.g00110.1.sm.mk, Zpz_sc00934.1.g00040.1.sm.mk, Zpz_sc01089.1.g00170.1.sm.mk,
Zpz_sc01083.1.g00140.1.am.mk, Zpz_sc01083.1.g00130.1.am.mk, Zpz_sc00517.1.g00240.1.am.mkhc, Zpz_sc01579.1.g00030.1.sm.mkhc, Zpz_sc00365.1.g00040.1.sm.mkhc, Zpz_sc03207.1.g00060.1.am.mkhc, Zpz_sc00368.1.g00200.1.am.mk, Zpz_sc01580.1.g00030.1.am.mk, Zpz_sc00089.1.g00040.1.am.mk, Zpz_sc00937.1.g00180.1.sm.mkhc, Zpz_sc01708.1.g00060.1.sm.mk, Zpz_sc00026.1.g01070.1.sm.mkhc, Zpz_sc01129.1.g00150.1.am.mk, Zpz_sc00417.1.g00040.1.sm.mk, Zpz_sc01161.1.g00150.1.am.mk, Zpz_sc01012.1.g00110.1.sm.mk, Zpz_sc00002.1.g00240.1.sm.mk, Zpz_sc00355.1.g00140.1.sm.mkhc, Zpz_sc07388.1.g00010.1.sm.mk, Zpz_sc00476.1.g00310.1.sm.mk, Zpz_sc00237.1.g00130.1.sm.mkhc, Zpz_sc04043.1.g00030.1.sm.mk, Zpz_sc00058.1.g00700.1.sm.mkhc, Zpz_sc00931.1.g00250.1.am.mk, Zpz_sc00924.1.g00100.1.sm.mkhc,
Zpz_sc01292.1.g00060.1.am.mk, Zpz_sc00932.1.g00220.1.am.mk, Zpz_sc04428.1.g00050.1.sm.mkhc, Zpz_sc00526.1.g00090.1.am.mk, Zpz_sc00819.1.g00020.1.am.mk, Zpz_sc00151.1.g00430.1.am.mk, Zpz_sc00054.1.g00170.1.sm.mk, Zpz_sc00512.1.g00130.1.am.mkhc, Zpz_sc05917.1.g00020.1.am.mk, Zpz_sc01212.1.g00080.1.am.mk, Zpz_sc00495.1.g00380.1.am.mk, Zpz_sc00644.1.g00140.1.sm.mk, Zpz_sc00744.1.g00140.1.sm.mk, Zpz_sc06486.1.g00010.1.am.mkhc, Zpz_sc00258.1.g00390.1.am.mk, Zpz_sc00013.1.g00730.1.am.mkhc, Zpz_sc01104.1.g00100.1.sm.mk, Zpz_sc02692.1.g00110.1.sm.mk, Zpz_sc05105.1.g00030.1.sm.mkhc, Zpz_sc00620.1.g00070.1.am.mk, Zpz_sc02071.1.g00010.1.sm.mkhc, Zpz_sc01719.1.g00080.1.sm.mkhc, Zpz_sc01519.1.g00070.1.am.mk, Zpz_sc01274.1.g00050.1.sm.mk, Zpz_sc00027.1.g00950.1.am.mk,
Zpz_sc01133.1.g00130.1.am.mk, Zpz_sc00587.1.g00180.1.am.mk, Zpz_sc02446.1.g00140.1.am.mk, Zpz_sc02089.1.g00050.1.sm.mk, Zpz_sc00237.1.g00640.1.sm.mk, Zpz_sc00310.1.g00020.1.am.mk, Zpz_sc00581.1.g00180.1.sm.mkhc, Zpz_sc01302.1.g00040.1.am.mkhc, Zpz_sc02670.1.g00070.1.am.mk, Zpz_sc01285.1.g00100.1.sm.mk, Zpz_sc00201.1.g00010.1.sm.mk, Zpz_sc00649.1.g00130.1.sm.mkhc, Zpz_sc00121.1.g00330.1.am.mk, Zpz_sc00182.1.g00110.1.sm.mk, Zpz_sc02489.1.g00020.1.sm.mkhc, Zpz_sc01029.1.g00040.1.sm.mk, Zpz_sc01292.1.g00190.1.am.mk, Zpz_sc02153.1.g00050.1.am.mk, Zpz_sc01877.1.g00060.1.am.mk, Zpz_sc00003.1.g00080.1.sm.mk, Zpz_sc00424.1.g00080.1.am.mk, Zpz_sc00730.1.g00320.1.am.mk, Zpz_sc00584.1.g00020.1.am.mk, Zpz_sc00351.1.g00050.1.sm.mk, Zpz_sc01167.1.g00030.1.am.mk,
Zpz_sc03076.1.g00020.1.am.mk, Zpz_sc03755.1.g00020.1.sm.mk, Zpz_sc00045.1.g00420.1.sm.mkhc, Zpz_sc00382.1.g00320.1.sm.mkhc, Zpz_sc08836.1.g00010.1.am.mk, Zpz_sc00966.1.g00310.1.am.mk, Zpz_sc00359.1.g00200.1.sm.mk, Zpz_sc00466.1.g00190.1.sm.mkhc, Zpz_sc02440.1.g00020.1.am.mk, Zpz_sc01158.1.g00180.1.sm.mkhc, Zpz_sc01729.1.g00150.1.sm.mkhc, Zpz_sc01069.1.g00070.1.sm.mkhc, Zpz_sc00283.1.g00240.1.sm.mk, Zpz_sc02253.1.g00070.1.am.mk, Zpz_sc00410.1.g00160.1.sm.mk, Zpz_sc01974.1.g00030.1.sm.mkhc, Zpz_sc04175.1.g00010.1.am.mk, Zpz_sc03411.1.g00030.1.am.mk, Zpz_sc00080.1.g00010.1.am.mk, Zpz_sc01124.1.g00200.1.sm.mkhc, Zpz_sc03021.1.g00070.1.am.mk, Zpz_sc01515.1.g00080.1.am.mk, Zpz_sc05176.1.g00040.1.sm.mk, Zpz_sc01029.1.g00110.1.am.mkhc, Zpz_sc00064.1.g00310.1.am.mk,
Zpz_sc00605.1.g00140.1.sm.mk, Zpz_sc00244.1.g00160.1.sm.mkhc, Zpz_sc00127.1.g00190.1.sm.mk, Zpz_sc01670.1.g00120.1.sm.mk, Zpz_sc01198.1.g00100.1.am.mk, Zpz_sc01183.1.g00080.1.am.mk, Zpz_sc00470.1.g00070.1.am.mk, Zpz_sc01075.1.g00050.1.sm.mkhc, Zpz_sc02460.1.g00040.1.sm.mk, Zpz_sc00042.1.g00100.1.am.mk, Zpz_sc01713.1.g00140.1.am.mk, Zpz_sc00065.1.g00030.1.sm.mkhc, Zpz_sc00192.1.g00300.1.sm.mkhc, Zpz_sc00094.1.g00270.1.am.mk, Zpz_sc00695.1.g00250.1.am.mk, Zpz_sc00269.1.g00220.1.sm.mk, Zpz_sc00808.1.g00130.1.sm.mk, Zpz_sc00294.1.g00070.1.am.mk, Zpz_sc00153.1.g00190.1.am.mk, Zpz_sc02116.1.g00120.1.sm.mkhc, Zpz_sc00549.1.g00090.1.sm.mkhc, Zpz_sc01101.1.g00170.1.sm.mk, Zpz_sc01682.1.g00020.1.sm.mkhc, Zpz_sc00144.1.g00060.1.am.mk, Zpz_sc00363.1.g00370.1.sm.mk,
Zpz_sc04606.1.g00040.1.am.mk, Zpz_sc02848.1.g00030.1.sm.mkhc, Zpz_sc02715.1.g00030.1.sm.mkhc, Zpz_sc00339.1.g00130.1.sm.mkhc, Zpz_sc00095.1.g00230.1.am.mk, Zpz_sc01912.1.g00100.1.am.mk, Zpz_sc02774.1.g00010.1.am.mk, Zpz_sc00109.1.g00650.1.am.mkhc, Zpz_sc01015.1.g00020.1.sm.mk, Zpz_sc00095.1.g00270.1.am.mkhc, Zpz_sc00341.1.g00090.1.am.mkhc, Zpz_sc00379.1.g00120.1.am.mk, Zpz_sc00428.1.g00030.1.sm.mk, Zpz_sc01332.1.g00040.1.am.mk, Zpz_sc00080.1.g00170.1.sm.mkhc, Zpz_sc05023.1.g00020.1.am.mk, Zpz_sc02016.1.g00090.1.am.mk, Zpz_sc02688.1.g00090.1.am.mk, Zpz_sc00163.1.g00010.1.am.mk, Zpz_sc00444.1.g00250.1.sm.mk, Zpz_sc00505.1.g00050.1.sm.mkhc, Zpz_sc00285.1.g00190.1.am.mk, Zpz_sc03046.1.g00020.1.am.mk, Zpz_sc00658.1.g00190.1.am.mk, Zpz_sc00143.1.g00520.1.sm.mkhc,
Zpz_sc02331.1.g00120.1.am.mk, Zpz_sc00033.1.g00430.1.am.mk, Zpz_sc04398.1.g00010.1.am.mk, Zpz_sc00855.1.g00100.1.sm.mk, Zpz_sc00362.1.g00250.1.sm.mk, Zpz_sc00472.1.g00340.1.sm.mk, Zpz_sc03089.1.g00030.1.am.mk, Zpz_sc03717.1.g00040.1.am.mkhc, Zpz_sc02048.1.g00080.1.am.mkhc, Zpz_sc00172.1.g00450.1.sm.mk, Zpz_sc00954.1.g00170.1.am.mk, Zpz_sc02922.1.g00010.1.am.mk, Zpz_sc01466.1.g00170.1.am.mk, Zpz_sc00565.1.g00240.1.am.mk, Zpz_sc03653.1.g00030.1.sm.mk, Zpz_sc00550.1.g00020.1.am.mk, Zpz_sc05752.1.g00010.1.am.mk, Zpz_sc01489.1.g00010.1.am.mkhc, Zpz_sc01309.1.g00010.1.am.mk, Zpz_sc00003.1.g01490.1.sm.mk, Zpz_sc00326.1.g00050.1.sm.mk, Zpz_sc03463.1.g00040.1.am.mk, Zpz_sc00666.1.g00020.1.sm.mk, Zpz_sc02003.1.g00090.1.am.mk, Zpz_sc02660.1.g00030.1.am.mk,
Zpz_sc01974.1.g00110.1.sm.mk, Zpz_sc01709.1.g00040.1.am.mk, Zpz_sc00809.1.g00080.1.sm.mkhc, Zpz_sc01403.1.g00040.1.sm.mk, Zpz_sc00442.1.g00090.1.sm.mkhc, Zpz_sc01584.1.g00040.1.am.mk, Zpz_sc00382.1.g00110.1.sm.mkhc, Zpz_sc01072.1.g00180.1.sm.mk, Zpz_sc00294.1.g00390.1.sm.mkhc, Zpz_sc02454.1.g00020.1.am.mk, Zpz_sc01251.1.g00030.1.sm.mkhc, Zpz_sc09386.1.g00010.1.am.mk, Zpz_sc00013.1.g01330.1.es.mkhc, Zpz_sc03649.1.g00030.1.am.mk, Zpz_sc00134.1.g00520.1.sm.mkhc, Zpz_sc00765.1.g00110.1.sm.mk, Zpz_sc00686.1.g00240.1.sm.mkhc, Zpz_sc00534.1.g00120.1.sm.mkhc, Zpz_sc02453.1.g00030.1.am.mk, Zpz_sc00516.1.g00180.1.am.mk, Zpz_sc01502.1.g00050.1.am.mkhc, Zpz_sc00029.1.g00350.1.am.mk, Zpz_sc00149.1.g00210.1.sm.mk, Zpz_sc01056.1.g00070.1.sm.mkhc, Zpz_sc00926.1.g00100.1.sm.mkhc,
Zpz_sc01213.1.g00120.1.am.mk, Zpz_sc01097.1.g00020.1.am.mk, Zpz_sc00245.1.g00140.1.sm.mkhc, Zpz_sc01331.1.g00060.1.sm.mkhc, Zpz_sc02937.1.g00100.1.sm.mkhc, Zpz_sc00187.1.g00470.1.am.mkhc, Zpz_sc02108.1.g00080.1.am.mk, Zpz_sc00090.1.g00110.1.am.mk, Zpz_sc01559.1.g00080.1.am.mk, Zpz_sc00371.1.g00100.1.sm.mk, Zpz_sc04621.1.g00020.1.sm.mkhc, Zpz_sc00171.1.g00680.1.sm.mkhc, Zpz_sc00025.1.g00170.1.sm.mk, Zpz_sc01919.1.g00090.1.am.mk, Zpz_sc02153.1.g00150.1.am.mk, Zpz_sc04493.1.g00030.1.sm.mk, Zpz_sc00300.1.g00210.1.am.mk, Zpz_sc00784.1.g00110.1.am.mk, Zpz_sc00670.1.g00080.1.sm.mkhc, Zpz_sc01328.1.g00030.1.am.mk, Zpz_sc00759.1.g00140.1.sm.mk, Zpz_sc03102.1.g00030.1.am.mkhc, Zpz_sc02569.1.g00090.1.sm.mkhc, Zpz_sc03961.1.g00050.1.am.mk, Zpz_sc01618.1.g00100.1.sm.mk,
Zpz_sc03118.1.g00010.1.am.mk, Zpz_sc04018.1.g00030.1.am.mk, Zpz_sc00659.1.g00170.1.sm.mk, Zpz_sc00314.1.g00030.1.am.mk, Zpz_sc00224.1.g00060.1.am.mk, Zpz_sc03999.1.g00050.1.am.mk, Zpz_sc00803.1.g00180.1.sm.mkhc, Zpz_sc00785.1.g00150.1.am.mk, Zpz_sc03619.1.g00020.1.am.mk, Zpz_sc03449.1.g00070.1.sm.mkhc, Zpz_sc00814.1.g00070.1.sm.mkhc, Zpz_sc00107.1.g00470.1.sm.mkhc, Zpz_sc00058.1.g00180.1.am.mk, Zpz_sc00172.1.g00510.1.am.mk, Zpz_sc01516.1.g00040.1.sm.mkhc, Zpz_sc00217.1.g00290.1.sm.mkhc, Zpz_sc01463.1.g00060.1.sm.mk, Zpz_sc01019.1.g00220.1.sm.mkhc, Zpz_sc00011.1.g00330.1.am.mk, Zpz_sc00796.1.g00060.1.sm.mk, Zpz_sc02069.1.g00030.1.sm.mkhc, Zpz_sc01653.1.g00070.1.sm.mk, Zpz_sc02171.1.g00090.1.sm.mk, Zpz_sc00209.1.g00230.1.am.mkhc, Zpz_sc00090.1.g00460.1.sm.mkhc,
Zpz_sc00347.1.g00010.1.am.mk, Zpz_sc03108.1.g00030.1.am.mkhc, Zpz_sc00334.1.g00130.1.sm.mk, Zpz_sc00947.1.g00040.1.am.mk, Zpz_sc03576.1.g00030.1.sm.mkhc, Zpz_sc00856.1.g00160.1.sm.mk, Zpz_sc01148.1.g00040.1.sm.mkhc, Zpz_sc00784.1.g00070.1.sm.mk, Zpz_sc03316.1.g00010.1.am.mk, Zpz_sc02446.1.g00110.1.am.mk, Zpz_sc02830.1.g00040.1.am.mkhc, Zpz_sc00124.1.g00260.1.am.mk, Zpz_sc00276.1.g00240.1.am.mk, Zpz_sc01132.1.g00240.1.am.mk, Zpz_sc00946.1.g00150.1.sm.mk, Zpz_sc01789.1.g00030.1.sm.mkhc, Zpz_sc00390.1.g00110.1.sm.mkhc, Zpz_sc02257.1.g00020.1.am.mk, Zpz_sc02634.1.g00040.1.am.mk, Zpz_sc01523.1.g00030.1.am.mk, Zpz_sc00195.1.g00220.1.sm.mkhc, Zpz_sc00411.1.g00120.1.sm.mk, Zpz_sc02092.1.g00160.1.am.mk, Zpz_sc00158.1.g00210.1.sm.mk, Zpz_sc02763.1.g00030.1.sm.mkhc,
Zpz_sc00904.1.g00090.1.am.mk, Zpz_sc00595.1.g00270.1.sm.mkhc, Zpz_sc05338.1.g00010.1.am.mk, Zpz_sc01580.1.g00070.1.am.mkhc, Zpz_sc02071.1.g00110.1.am.mk, Zpz_sc01007.1.g00040.1.am.mk, Zpz_sc02324.1.g00110.1.am.mkhc, Zpz_sc03117.1.g00050.1.sm.mkhc, Zpz_sc01926.1.g00120.1.am.mk, Zpz_sc00407.1.g00080.1.am.mk, Zpz_sc00775.1.g00010.1.am.mk, Zpz_sc03204.1.g00030.1.sm.mk, Zpz_sc00475.1.g00340.1.sm.mk, Zpz_sc01766.1.g00010.1.am.mk, Zpz_sc00451.1.g00010.1.am.mk, Zpz_sc03135.1.g00090.1.sm.mkhc, Zpz_sc04036.1.g00020.1.am.mk, Zpz_sc00385.1.g00570.1.sm.mk, Zpz_sc00894.1.g00130.1.am.mk, Zpz_sc00090.1.g00610.1.sm.mkhc, Zpz_sc04101.1.g00020.1.am.mk, Zpz_sc00232.1.g00530.1.es.mkhc, Zpz_sc00314.1.g00120.1.am.mk, Zpz_sc00844.1.g00120.1.am.mk, Zpz_sc02912.1.g00110.1.am.mk,
Zpz_sc03745.1.g00010.1.am.mkhc, Zpz_sc00029.1.g00010.1.sm.mk, Zpz_sc01948.1.g00010.1.sm.mk, Zpz_sc03765.1.g00030.1.am.mk, Zpz_sc01565.1.g00090.1.sm.mk, Zpz_sc01430.1.g00040.1.am.mk, Zpz_sc00720.1.g00080.1.am.mk, Zpz_sc00019.1.g00220.1.am.mkhc, Zpz_sc00990.1.g00120.1.am.mk, Zpz_sc00008.1.g00580.1.sm.mk, Zpz_sc03120.1.g00040.1.am.mk, Zpz_sc00001.1.g02250.1.sm.mk, Zpz_sc00535.1.g00050.1.am.mk, Zpz_sc01550.1.g00120.1.sm.mkhc, Zpz_sc00931.1.g00150.1.sm.mk, Zpz_sc00264.1.g00240.1.am.mk, Zpz_sc00868.1.g00060.1.sm.mkhc, Zpz_sc02310.1.g00010.1.sm.mkhc, Zpz_sc00891.1.g00100.1.sm.mkhc, Zpz_sc02796.1.g00010.1.sm.mk, Zpz_sc00923.1.g00160.1.am.mk, Zpz_sc02845.1.g00030.1.am.mk, Zpz_sc05119.1.g00030.1.am.mk, Zpz_sc03610.1.g00120.1.am.mk, Zpz_sc04540.1.g00010.1.am.mkhc,
Zpz_sc00027.1.g00740.1.sm.mkhc, Zpz_sc01668.1.g00090.1.am.mk, Zpz_sc02644.1.g00010.1.am.mk, Zpz_sc00459.1.g00440.1.am.mk, Zpz_sc01143.1.g00080.1.sm.mk, Zpz_sc01527.1.g00100.1.sm.mkhc, Zpz_sc04407.1.g00030.1.am.mk, Zpz_sc01618.1.g00120.1.am.mk, Zpz_sc00264.1.g00030.1.am.mk, Zpz_sc00339.1.g00170.1.sm.mkhc, Zpz_sc00032.1.g00770.1.am.mk, Zpz_sc00772.1.g00280.1.am.mk, Zpz_sc00197.1.g00370.1.sm.mk, Zpz_sc03041.1.g00050.1.am.mk, Zpz_sc04270.1.g00010.1.am.mk, Zpz_sc00314.1.g00260.1.sm.mk, Zpz_sc04673.1.g00020.1.am.mkhc, Zpz_sc00981.1.g00110.1.am.mk, Zpz_sc01431.1.g00090.1.am.mk, Zpz_sc02405.1.g00070.1.sm.mkhc, Zpz_sc00008.1.g01310.1.sm.mkhc, Zpz_sc00770.1.g00010.1.am.mk, Zpz_sc00793.1.g00190.1.sm.mkhc, Zpz_sc02063.1.g00030.1.am.mkhc, Zpz_sc01827.1.g00090.1.sm.mkhc,
Zpz_sc00227.1.g00060.1.am.mk, Zpz_sc05007.1.g00020.1.sm.mk, Zpz_sc00091.1.g00110.1.sm.mkhc, Zpz_sc01314.1.g00020.1.am.mk, Zpz_sc01408.1.g00060.1.sm.mk, Zpz_sc00669.1.g00070.1.am.mk, Zpz_sc02222.1.g00050.1.sm.mkhc, Zpz_sc06683.1.g00010.1.am.mkhc, Zpz_sc00174.1.g00310.1.am.mkhc, Zpz_sc01275.1.g00050.1.am.mk, Zpz_sc00231.1.g00020.1.am.mk, Zpz_sc06722.1.g00010.1.sm.mkhc, Zpz_sc00588.1.g00290.1.am.mk, Zpz_sc01264.1.g00100.1.am.mkhc, Zpz_sc01221.1.g00250.1.sm.mkhc, Zpz_sc01176.1.g00210.1.am.mk, Zpz_sc01217.1.g00040.1.sm.mkhc, Zpz_sc01385.1.g00050.1.sm.mk, Zpz_sc00597.1.g00110.1.am.mk, Zpz_sc02592.1.g00100.1.am.mk, Zpz_sc02524.1.g00100.1.sm.mkhc, Zpz_sc01761.1.g00140.1.sm.mk, Zpz_sc00944.1.g00030.1.am.mk, Zpz_sc00161.1.g00660.1.am.mk, Zpz_sc04949.1.g00010.1.am.mk,
Zpz_sc00005.1.g00340.1.sm.mk, Zpz_sc03644.1.g00010.1.am.mk, Zpz_sc00435.1.g00230.1.am.mkhc, Zpz_sc01220.1.g00150.1.am.mk, Zpz_sc00351.1.g00330.1.am.mkhc, Zpz_sc00074.1.g00010.1.sm.mkhc, Zpz_sc00242.1.g00140.1.am.mk, Zpz_sc01171.1.g00050.1.sm.mkhc, Zpz_sc03228.1.g00060.1.sm.mkhc, Zpz_sc01913.1.g00070.1.am.mkhc, Zpz_sc00546.1.g00060.1.am.mkhc, Zpz_sc00416.1.g00180.1.am.mkhc, Zpz_sc00472.1.g00420.1.am.mk, Zpz_sc00300.1.g00220.1.am.mk, Zpz_sc02873.1.g00020.1.am.mk, Zpz_sc00834.1.g00060.1.am.mkhc, Zpz_sc02973.1.g00060.1.am.mk, Zpz_sc00656.1.g00050.1.sm.mk, Zpz_sc00337.1.g00310.1.sm.mkhc, Zpz_sc06342.1.g00010.1.am.mk, Zpz_sc01402.1.g00220.1.sm.mk, Zpz_sc00120.1.g00850.1.sm.mkhc, Zpz_sc03970.1.g00030.1.sm.mk, Zpz_sc02648.1.g00040.1.sm.mkhc, Zpz_sc01005.1.g00100.1.sm.mkhc
